Organism: Enteroscipio rubneri. Proteins placed by automatic annotation (unreviewed entries).

Sub-pathway: AMP from IMP
Step 1 of 2: adenylosuccinate synthase (EC 6.3.4.4). Genes: purA (C2L71_11015, A0A2K2U9H1)
  IMP + L-aspartate + GTP = N(6)-(1,2-dicarboxyethyl)-AMP + GDP + phosphate + 2 H(+) [RHEA:15753]
Step 2 of 2: adenylosuccinate lyase (EC 4.3.2.2). Genes: C2L71_05130 (A0A2K2UCI4)
  (2S)-2-[5-amino-1-(5-phospho-beta-D-ribosyl)imidazole-4-carboxamido]succinate = 5-amino-1-(5-phospho-beta-D-ribosyl)imidazole-4-carboxamide + fumarate [RHEA:23920]
  N(6)-(1,2-dicarboxyethyl)-AMP = fumarate + AMP [RHEA:16853]

Pathway: AMP biosynthesis via de novo pathway (purine metabolism) in Enteroscipio rubneri.
